L-serine biosynthesis in Marinobacterium lacunae

Class: Amino-acid biosynthesis. Proteins placed by automatic annotation (unreviewed entries).

Sub-pathway: L-serine from 3-phospho-D-glycerate
Step 1 of 3: phosphoglycerate dehydrogenase (EC 1.1.1.95); 2-oxoglutarate reductase (EC 1.1.1.399). Genes: ADIMK_0808 (A0A081G2V1)
  (2R)-3-phosphoglycerate + NAD(+) = 3-phosphooxypyruvate + NADH + H(+) [RHEA:12641]
  (R)-2-hydroxyglutarate + NAD(+) = 2-oxoglutarate + NADH + H(+) [RHEA:49612]
Step 2 of 3: phosphoserine transaminase (EC 2.6.1.52). Genes: serC (ADIMK_0391, A0A081G3S9)
  O-phospho-L-serine + 2-oxoglutarate = 3-phosphooxypyruvate + L-glutamate [RHEA:14329]
  4-(phosphooxy)-L-threonine + 2-oxoglutarate = (R)-3-hydroxy-2-oxo-4-phosphooxybutanoate + L-glutamate [RHEA:16573]
Step 3 of 3: phosphoserine phosphatase (EC 3.1.3.3). Genes: ADIMK_1056 (A0A081G1E8)
  O-phospho-D-serine + H2O = D-serine + phosphate [RHEA:24873]
  O-phospho-L-serine + H2O = L-serine + phosphate [RHEA:21208]
